Fatty acid biosynthesis in Raineyella fluvialis

Class: Lipid metabolism. Proteins placed by automatic annotation (unreviewed entries).

Member: beta-ketoacyl-[acyl-carrier-protein] synthase III (EC 2.3.1.180). Genes: fabH (Rai3103_12760, A0A5Q2FIA0)
  malonyl-[ACP] + acetyl-CoA + H(+) = 3-oxobutanoyl-[ACP] + CO2 + CoA [RHEA:12080]
Member: 3-oxoacyl-[acyl-carrier-protein] reductase (EC 1.1.1.100). Genes: fabG (Rai3103_16525, A0A5Q2FHW2)
  a (3R)-hydroxyacyl-[ACP] + NADP(+) = a 3-oxoacyl-[ACP] + NADPH + H(+) [RHEA:17397]
Member: beta-ketoacyl-[acyl-carrier-protein] synthase I (EC 2.3.1.41); beta-ketoacyl-[acyl-carrier-protein] synthase II (EC 2.3.1.179). Genes: Rai3103_12750 (A0A5Q2FGZ1)
  a fatty acyl-[ACP] + malonyl-[ACP] + H(+) = a 3-oxoacyl-[ACP] + holo-[ACP] + CO2 [RHEA:22836]
  (9Z)-hexadecenoyl-[ACP] + malonyl-[ACP] + H(+) = 3-oxo-(11Z)-octadecenoyl-[ACP] + holo-[ACP] + CO2 [RHEA:55040]
Other members. Genes: acpP (Rai3103_12755, A0A5Q2FFU7)
